Organism: Scardovia wiggsiae F0424. Proteins placed by automatic annotation (unreviewed entries).

Sub-pathway: D-alanine from L-alanine
Step 1 of 1: alanine racemase (EC 5.1.1.1). Genes: HMPREF9156_00022 (J0DFZ8)
  L-alanine = D-alanine [RHEA:20249]

Pathway: D-alanine biosynthesis (amino-acid biosynthesis) in Scardovia wiggsiae F0424.
